Ligand: LRRC4B
Organism: Ovis aries

Receptors in cell-cell communication lists:
1. PTPRD: listed by ConnectomeDB2025; inferred from the human pair; PMID 20139422, 23345436
2. PTPRF: listed by ConnectomeDB2025; inferred from the human pair; PMID 19252495, 20139422, 23345436
3. PTPRS: listed by ConnectomeDB2025; inferred from the human pair; PMID 20139422, 23345436, 29934346